Tetrahydrofolate biosynthesis in Horticoccus luteus

Class: Cofactor biosynthesis. Proteins placed by automatic annotation (unreviewed entries).

Sub-pathway: 2-amino-4-hydroxy-6-hydroxymethyl-7,8-dihydropteridine diphosphate from 7,8-dihydroneopterin triphosphate
Step 3 of 4: dihydroneopterin aldolase (EC 4.1.2.25). Genes: folB (K0B96_14580, A0A8F9TT05)
  7,8-dihydroneopterin = 6-hydroxymethyl-7,8-dihydropterin + glycolaldehyde [RHEA:10540]

Sub-pathway: 5,6,7,8-tetrahydrofolate from 7,8-dihydrofolate
Step 1 of 1: dihydrofolate reductase (EC 1.5.1.3). Genes: K0B96_03125 (A0A8F9TWW6)
  (6S)-5,6,7,8-tetrahydrofolate + NADP(+) = 7,8-dihydrofolate + NADPH + H(+) [RHEA:15009]

Not placed at a step:
Other members. Genes: folK (K0B96_14585, A0A8F9TVU5)
